Triacylglycerol biosynthesis in Lysobacter enzymogenes

Class: Glycerolipid metabolism. Proteins placed by automatic annotation (unreviewed entries).

Member: diacylglycerol O-acyltransferase (EC 2.3.1.20). Genes: GLE_2635 (A0A0S2DIB3)
  an acyl-CoA + a 1,2-diacyl-sn-glycerol = a triacyl-sn-glycerol + CoA [RHEA:10868]
